A KEGG organism pathway
Organism: Clostridioides difficile 630 (Prokaryotes > Bacteria > Clostridia > Clostridioides)
The steps and any description are KEGG's general ones. This genome's genes are matched to them by orthology.

Reactions
L-Tyrosine => L-Tyrosyl-tRNA(Tyr). ATP + L-Tyrosine + tRNA(Tyr) <=> AMP + Diphosphate + L-Tyrosyl-tRNA(Tyr) (R02918, EC 6.1.1.1). Catalysed by tyrosyl-tRNA synthetase: tyrS (CD630_15210).
L-Alanine => L-Alanyl-tRNA. ATP + L-Alanine + tRNA(Ala) <=> AMP + Diphosphate + L-Alanyl-tRNA (R03038, EC 6.1.1.7). Catalysed by alanyl-tRNA synthetase: alaS (CD630_12820), CD630_21630.
L-Arginine => L-Arginyl-tRNA(Arg). ATP + L-Arginine + tRNA(Arg) <=> AMP + Diphosphate + L-Arginyl-tRNA(Arg) (R03646, EC 6.1.1.19). Catalysed by arginyl-tRNA synthetase: argS (CD630_07110).
L-Asparagine => L-Asparaginyl-tRNA(Asn). ATP + L-Asparagine + tRNA(Asn) <=> AMP + Diphosphate + L-Asparaginyl-tRNA(Asn) (R03648, EC 6.1.1.22). Catalysed by asparaginyl-tRNA synthetase: asnC (CD630_22450).
L-Cysteine => L-Cysteinyl-tRNA(Cys). ATP + L-Cysteine + tRNA(Cys) <=> AMP + Diphosphate + L-Cysteinyl-tRNA(Cys) (R03650, EC 6.1.1.16). Catalysed by cysteinyl-tRNA synthetase: cysS (CD630_00520).
L-Glutamate => L-Glutamyl-tRNA(Gln). ATP + L-Glutamate + tRNA(Gln) <=> AMP + Diphosphate + L-Glutamyl-tRNA(Gln) (R03651, EC 6.1.1.24). Catalysed by nondiscriminating glutamyl-tRNA synthetase: gltX (CD630_00510).
L-Glutamine => Glutaminyl-tRNA. ATP + L-Glutamine + tRNA(Gln) <=> AMP + Diphosphate + Glutaminyl-tRNA (R03652, EC 6.1.1.18). Catalysed by glutaminyl-tRNA synthetase: glnS (CD630_20590).
Glycine => Glycyl-tRNA(Gly). ATP + Glycine + tRNA(Gly) <=> AMP + Diphosphate + Glycyl-tRNA(Gly) (R03654, EC 6.1.1.14). Catalysed by glycyl-tRNA synthetase alpha chain: glyQ (CD630_24330); glycyl-tRNA synthetase beta chain: glyS (CD630_24320).
L-Histidine => L-Histidyl-tRNA(His). ATP + L-Histidine + tRNA(His) <=> AMP + Diphosphate + L-Histidyl-tRNA(His) (R03655, EC 6.1.1.21). Catalysed by histidyl-tRNA synthetase: hisS (CD630_27400).
L-Isoleucine => L-Isoleucyl-tRNA(Ile). ATP + L-Isoleucine + tRNA(Ile) <=> AMP + Diphosphate + L-Isoleucyl-tRNA(Ile) (R03656, EC 6.1.1.5). Catalysed by isoleucyl-tRNA synthetase: ileS (CD630_26180).
L-Leucine => L-Leucyl-tRNA. ATP + L-Leucine + tRNA(Leu) <=> AMP + Diphosphate + L-Leucyl-tRNA (R03657, EC 6.1.1.4). Catalysed by leucyl-tRNA synthetase: leuS (CD630_25210).
L-Lysine => L-Lysyl-tRNA. ATP + L-Lysine + tRNA(Lys) <=> AMP + Diphosphate + L-Lysyl-tRNA (R03658, EC 6.1.1.6). Catalysed by lysyl-tRNA synthetase, class II: lysS (CD630_35520).
L-Methionine => L-Methionyl-tRNA. ATP + L-Methionine + tRNA(Met) <=> AMP + Diphosphate + L-Methionyl-tRNA (R03659, EC 6.1.1.10). Catalysed by methionyl-tRNA synthetase: metG (CD630_35400).
L-Methionyl-tRNA + 10-Formyltetrahydrofolate <=> Tetrahydrofolate + N-Formylmethionyl-tRNA (R03940, EC 2.1.2.9). Catalysed by methionyl-tRNA formyltransferase: fmt (CD630_25840).
L-Phenylalanine => L-Phenylalanyl-tRNA(Phe). ATP + L-Phenylalanine + tRNA(Phe) <=> AMP + Diphosphate + L-Phenylalanyl-tRNA(Phe) (R03660, EC 6.1.1.20). Catalysed by phenylalanyl-tRNA synthetase alpha chain: pheS (CD630_06990); phenylalanyl-tRNA synthetase beta chain: pheT (CD630_07000).
L-Proline => L-Prolyl-tRNA(Pro). ATP + L-Proline + tRNA(Pro) <=> AMP + Diphosphate + L-Prolyl-tRNA(Pro) (R03661, EC 6.1.1.15). Catalysed by prolyl-tRNA synthetase: proS (CD630_00490), proS1 (CD630_00500).
L-Serine => L-Seryl-tRNA(Ser). ATP + L-Serine + tRNA(Ser) <=> AMP + Diphosphate + L-Seryl-tRNA(Ser) (R03662, EC 6.1.1.11). Catalysed by seryl-tRNA synthetase: serS1A (CD630_28400), serS1 (CD630_00140).
L-Threonine => L-Threonyl-tRNA(Thr). ATP + L-Threonine + tRNA(Thr) <=> AMP + Diphosphate + L-Threonyl-tRNA(Thr) (R03663, EC 6.1.1.3). Catalysed by threonyl-tRNA synthetase: thrS (CD630_05740).
L-Tryptophan => L-Tryptophanyl-tRNA(Trp). ATP + L-Tryptophan + tRNA(Trp) <=> AMP + Diphosphate + L-Tryptophanyl-tRNA(Trp) (R03664, EC 6.1.1.2). Catalysed by tryptophanyl-tRNA synthetase: trpS (CD630_26100).
L-Valine => L-Valyl-tRNA(Val). ATP + L-Valine + tRNA(Val) <=> AMP + Diphosphate + L-Valyl-tRNA(Val) (R03665, EC 6.1.1.9). Catalysed by valyl-tRNA synthetase: valS (CD630_32560).
L-Aspartate => L-Aspartyl-tRNA(Asp). tRNA(Asp) + L-Aspartate + ATP <=> L-Aspartyl-tRNA(Asp) + Diphosphate + AMP (R05577, EC 6.1.1.12). Catalysed by aspartyl-tRNA synthetase: aspS (CD630_27390).
L-Glutamate => L-Glutamyl-tRNA(Glu). tRNA(Glu) + L-Glutamate + ATP <=> L-Glutamyl-tRNA(Glu) + Diphosphate + AMP (R05578, EC 6.1.1.24). Catalysed by nondiscriminating glutamyl-tRNA synthetase: gltX.
L-Serine => L-Seryl-tRNA(Sec). ATP + L-Serine + tRNA(Sec) <=> AMP + Diphosphate + L-Seryl-tRNA(Sec) (R08218, EC 6.1.1.11). Catalysed by seryl-tRNA synthetase: serS1A, serS1.
L-Seryl-tRNA(Sec) => L-Selenocysteinyl-tRNA(Sec). L-Seryl-tRNA(Sec) + Selenophosphoric acid <=> L-Selenocysteinyl-tRNA(Sec) + Orthophosphate (R08219, EC 2.9.1.1). Catalysed by L-seryl-tRNA(Ser) seleniumtransferase: CD630_36420, selA (CD630_24950).

The pathway described above: Aminoacyl-tRNA biosynthesis - Clostridioides difficile 630
KEGG pathway cdf00970
Class: Genetic Information Processing > Translation
